Pathway: Cadherin signaling - Dipodomys spectabilis (banner-tailed kangaroo rat)
KEGG pathway dsp04519
Organism: Dipodomys spectabilis (banner-tailed kangaroo rat) (Eukaryotes > Animals > Mammals > Rodents)
Genes are placed on KEGG's reference pathway by orthology. The organism may not use every step.

[Interactions and regulation (reference wiring, genes placed by orthology)]
  The complex of Wasf1 + Abi2 + Brk1/122125024 [C3ORF10] + Nckap1/Nckap1l + Cyfip1/122125028 [CYFIP] activates Arpc5 group (Arpc5, Arpc5l, Arpc4, Arpc3, Arpc1b, Arpc1a, Actr3b, Actr3, Actr2, Arpc2, 122115033 [ARPC2], 122124266 [ARPC2]).
  Arpc5 group activates Actg1/Actb.
  Wnt16 group (Wnt16, Wnt4, Wnt1, Wnt2b, Wnt2, Wnt3a, Wnt3, Wnt5b, Wnt5a, Wnt6, Wnt7b, Wnt7a, Wnt8b, Wnt8a, Wnt10b, Wnt10a, Wnt11, Wnt9a, Wnt9b) activates the complex of Lrp6/Lrp5 + Fzd10 group (Fzd10, Fzd9, Fzd2, Fzd5, Fzd8, Fzd3, Fzd7, Fzd1, Fzd4, Fzd6).
  The complex of Lrp6/Lrp5 + Fzd10 group activates Dvl3/Dvl2/Dvl1.
  Dvl3/Dvl2/Dvl1 inhibits the complex of Gsk3b + Axin1/Axin2 + Apc/Apc2.
  Cdh2 group (Cdh2, Cdh3, Cdh4, Cdh5, Cdh6, Cdh7, Cdh8, Cdh9, Cdh10, Cdh11, Cdh13, Cdh15, Cdh16, Cdh17, Cdh18, Cdh20, Cdh19, Cdh23, Cdh24, Cdh22, Cdh1, 122097927 [CDH12], 122100807 [CDH12]) dissociates from Ctnnd1/Ctnnd2 and Ctnnb1.
  Ctnnd1/Ctnnd2 activates Vav3/Vav2/Vav1.
  Ctnnd1/Ctnnd2 inhibits Rhoa/122115017 [RHOA].
  Vav3/Vav2/Vav1 activates Cdc42/122119115 [CDC42] and Rac1/Rac2/Rac3.
  Rhoa/122115017 [RHOA] activates Rock1/Rock2.
  Rock1/Rock2 indirectly activates Chuk/Ikbkb/Ikbkg.
  Chuk/Ikbkb/Ikbkg phosphorylates Nfkbia.
  Nfkbia dissociates from the complex of Nfkb1 + Rela.
  Ctnnb1 indirectly activates Ctnnb1.
  Ctnnb1 dissociates from Ctnna2/Ctnna1/Ctnna3.
  Ctnnb1 activates the complex of Lef1 group (Lef1, Tcf7, Tcf7l2, Tcf7l1) + Ep300/Crebbp.
  Ctnna2/Ctnna1/Ctnna3 inhibits Chuk/Ikbkb/Ikbkg.
  Gsk3b inhibits Ctnnb1 by phosphorylation.
  The complex of Pcdhac1 group (Pcdhac1, 122118009 [PCDHA], 122118010 [PCDHA], 122118012 [PCDHA], 122118013 [PCDHA], 122118027 [PCDHA], 122118028 [PCDHA], 122118029 [PCDHA], 122118031 [PCDHA], 122118032 [PCDHA], 122118033 [PCDHA], 122118034 [PCDHA], 122118119 [PCDHA], 122118215 [PCDHA]) + Pcdhb1 group (Pcdhb1, 122118036 [PCDHB], 122118037 [PCDHB], 122118038 [PCDHB], 122118039 [PCDHB], 122118040 [PCDHB], 122118080 [PCDHB], 122118082 [PCDHB], 122118083 [PCDHB], 122118084 [PCDHB], 122118120 [PCDHB], 122118122 [PCDHB], 122118123 [PCDHB], 122118151 [PCDHB], 122118153 [PCDHB], 122118213 [PCDHB], 122118214 [PCDHB], 122118244 [PCDHB]) + 122118015 [PCDHGA] group (122118015 [PCDHGA], 122118018 [PCDHGA], 122118042 [PCDHGA], 122118043 [PCDHGA], 122118172 [PCDHGA], 122118175 [PCDHGA], 122118088 [PCDHGC], 122118014 [PCDHGB], 122118016 [PCDHGB], 122118086 [PCDHGB]) inhibits Ptk2b and Ptk2.
  Ptk2b inhibits Rac1/Rac2/Rac3.
  Ptk2b inhibits Gsk3b by phosphorylation.
  Rac1/Rac2/Rac3 activates Wasf1.
  122118088 [PCDHGC] indirectly activates Axin1/Axin2.
  Axin1/Axin2 activates the complex of Gsk3b + Apc/Apc2 + Csnk1a1 group (Csnk1a1, 122113719 [CSNK1A], 122113956 [CSNK1A], 122121043 [CSNK1A]).
  122118015 [PCDHGA] group inhibits Ctnnb1.
  Ppp1r1b inhibits Ppp1cc/Ppp1ca/Ppp1cb.
  Cdh2 group binds Ctnnb1, Jup and Ctnnd1/Ctnnd2.
  Cdh2 group activates Egfr/Erbb2, Fgfr1, Met, Flt4/Kdr, Igf1r and Pdgfra/Pdgfrb.
  Ctnnd1/Ctnnd2 activates Arhgap35.
  Arhgap35 inhibits Rhoa/122115017 [RHOA].
  Jup binds Ctnna2/Ctnna1/Ctnna3.
  Ctnna2/Ctnna1/Ctnna3 binds Limd1/Wtip/Ajuba, Actg1/Actb and Fmn1 group (Fmn1, Afdn, Lima1, Tjp1, Vcl, Actn4, Actn1).
  Ctnna2/Ctnna1/Ctnna3 activates the complex of Wwc1 + Nf2.
  Limd1/Wtip/Ajuba indirectly activates the complex of Tead4 group (Tead4, Tead3, Tead1, Tead2) + Yap1/Wwtr1.
  Limd1/Wtip/Ajuba inhibits the complex of Lats1/Lats2 + Mob1b/Mob1a.
  The complex of Lats1/Lats2 + Mob1b/Mob1a inhibits the complex of Tead4 group + Yap1/Wwtr1 by phosphorylation.
  Fmn1 group binds Actg1/Actb.
  Ctnnb1 binds Ctnna2/Ctnna1/Ctnna3.
  Wwc1 activates the complex of Lats1/Lats2 + Mob1b/Mob1a.
  Nf2 activates the complex of Sav1 + Stk3.
  The complex of Sav1 + Stk3 activates Lats1/Lats2 by phosphorylation.
  Pcdh7 group (Pcdh7, Pcdh11x, Pcdh20, Pcdh9, Pcdh1) inhibits Ppp1cc/Ppp1ca/Ppp1cb and Ctnnb1.
  Pcdh18 group (Pcdh18, Pcdh10, Pcdh19, Pcdh8, Pcdh17, Pcdh12) indirectly activates the complex of Gsk3b + Apc/Apc2 + Csnk1a1 group.
  Pcdh18 group activates Taok2/Taok3/Taok1.
  Pcdh18 group binds Cdh2/Cdh11.
  Taok2/Taok3/Taok1 activates Map2k3 by phosphorylation.
  Map2k3 activates Mapk13/Mapk14/Mapk12 by phosphorylation.
  Mapk13/Mapk14/Mapk12 activates the complex of Cdh2 + Pcdh18 group + Taok2/Taok3/Taok1.
  Egfr/Erbb2 indirectly activates Rras2 group (Rras2, Mras, Hras, Kras, Nras, Rras).
  Rras2 group activates Raf1.
  Raf1 activates Map2k1/Map2k2 by phosphorylation.
  Map2k1/Map2k2 activates Mapk1/Mapk3 by phosphorylation.
  Pcdh18 group binds Cdh2 and the complex of Wasf1 + Abi2 + Brk1/122125024 [C3ORF10] + Nckap1/Nckap1l + Cyfip1/122125028 [CYFIP].
  The complex of Wasf1 + Abi2 + Brk1/122125024 [C3ORF10] + Nckap1/Nckap1l + Cyfip1/122125028 [CYFIP] activates Arpc5 group.
  Actg1/Actb indirectly activates Cdh2 and Gabrr3 group (Gabrr3, Gabrr2, Gabrr1, Gabra2, Gabra4, Gabra3, Gabra5, Gabra1, Gabra6, Gabrb1, Gabrb3, Gabrb2, Gabrd, Gabre, Gabrg1, Gabrg3, Gabrg2, Gabrp, Gabrq).
  Pcdh18 group binds Gabrr3 group.
  Dsg1 binds Erbin.
  Erbin inhibits Shoc2.
  Shoc2 activates Rras2 group.
  Dsg3 binds Pkp1.
  Pkp1 inhibits the complex of Ywhaz group (Ywhaz, Ywhaq, Ywhab, Ywhae, Ywhah, Ywhag) + Yap1/Wwtr1.
  Pkp2 indirectly activates Yap1/Wwtr1.
  Pcdh15 binds Cdh23.
  Cdh23 binds Ush1c/Ush1g.
  Ush1c/Ush1g binds Myo1h group (Myo1h, Myo1c, Myo1e, Myo1b, Myo1d, Myo1f, Myo1a, Myo1g, Myo7a).
  Cdh23 binds Pcdh15.
  Pcdh15 binds the complex of Lhfpl4 group (Lhfpl4, Lhfpl5, Lhfpl3, Lhfpl6, Lhfpl1, Lhfpl2) + Tmie + Tmc7 group (Tmc7, Tmc5, Tmc8, Tmc6, Tmc3, Tmc4, Tmc2, Tmc1) + Cib2.
  Wnt16 group activates the complex of Lrp6/Lrp5 + Fzd10 group.
  The complex of Lrp6/Lrp5 + Fzd10 group indirectly activates Ctnnb1.
  Ctnnb1 activates the complex of Lef1 group + Ep300/Crebbp.
  The complex of Dsg4 group (Dsg4, Dsg1, Dsg2, Dsg3) + Dsc1/Dsc2/Dsc3 binds the complex of Pkp3/Pkp1/Pkp2 + Dsp + Jup.
  The complex of Dsg4 group + Dsc1/Dsc2/Dsc3 indirectly activates Gja1 and Scn3b group (Scn3b, Scn1b, Scn2b, Scn4b, Scn5a).
  The complex of Pkp3/Pkp1/Pkp2 + Dsp + Jup binds Krt39 group (Krt39, Krt26, Krt24, Krt9, Krt35, Krt20, Krt23, Krt40, Krt19, Krt12, Krt10, Krt27, Krt28, Krt25, Krt18, Krt6a, Krt84, Krt82, Krt5, Krt7, Krt85, Krt74, Krt71, Krt1, Krt2, Krt83, Krt80, Krt4, Krt79, Krt8, Krt78, Des, Vim, 122102367 [KRT1], 122102396 [KRT1], 122102405 [KRT1], 122102413 [KRT1], 122102432 [KRT1], 122102446 [KRT1], 122102466 [KRT1], 122102529 [KRT1], 122102540 [KRT1], 122102589 [KRT1], 122102814 [KRT1], 122098348 [KRT2], 122098359 [KRT2], 122098360 [KRT2], 122098361 [KRT2], 122098364 [KRT2], 122098371 [KRT2], 122098374 [KRT2], 122098375 [KRT2], 122098380 [KRT2], 122098389 [KRT2], 122098390 [KRT2], 122098392 [KRT2]).
  Jup inhibits Ctnnb1.
  Dchs1/Dchs2 binds 122098180 [FAT4].
  122098180 [FAT4] binds Amotl1/Amotl2, the complex of Mpdz + Pals1 and Atn1/Rere.
  Celsr3/Celsr2/122096818 [CELSR1] binds the complex of Celsr3/Celsr2/122096818 [CELSR1] + Vangl2/Vangl1.
  Fat3/Fat2/Fat1 binds Atn1/Rere, Abi2 group (Abi2, Nckap1, Nckap1l, Cyfip1, Brk1, Wasf1, 122125028 [CYFIP], 122125024 [C3ORF10]) and Evl/Enah/Vasp.
  Vangl2/Vangl1 activates Prickle3 group (Prickle3, Prickle4, Prickle1, Prickle2).
  Wnt5b/Wnt5a/Wnt11 activates the complex of Celsr3/Celsr2/122096818 [CELSR1] + Fzd10 group.
  The complex of Celsr3/Celsr2/122096818 [CELSR1] + Fzd10 group activates the complex of Dvl3/Dvl2/Dvl1 + Ankrd6.
  The complex of Dvl3/Dvl2/Dvl1 + Ankrd6 activates Daam1/Daam2.
  The complex of Dvl3/Dvl2/Dvl1 + Ankrd6 indirectly activates Rac1/Rac2/Rac3.
  Daam1/Daam2 dissociates from Rhoa/122115017 [RHOA].
  Rhoa/122115017 [RHOA] indirectly activates Mapk10/Mapk9/Mapk8.
  Rac1/Rac2/Rac3 indirectly activates Mapk10/Mapk9/Mapk8.

[Genes]
  Wnt2b (122104095): protein Wnt-2b [K00182]
  Wnt2 (122121825): protein Wnt-2 [K00182]
  Wnt3a (122098964): protein Wnt-3a [K00312]
  Wnt3 (122103469): proto-oncogene Wnt-3 [K00312]
  Wnt4 (122115226): protein Wnt-4 [K00408]
  Wnt5b (122099575): LOW QUALITY PROTEIN: protein Wnt-5b [K00444]
  Wnt5a (122108141): protein Wnt-5a isoform X1 [K00444]
  Wnt6 (122107573): protein Wnt-6 [K00445]
  Wnt7b (122096831): protein Wnt-7b [K00572]
  Wnt7a (122108198): protein Wnt-7a [K00572]
  Wnt8b (122115988): protein Wnt-8b [K00714]
  Wnt8a (122118246): protein Wnt-8a [K00714]
  Wnt9a (122098938): LOW QUALITY PROTEIN: protein Wnt-9a [K01064]
  Wnt9b (122103516): protein Wnt-9b [K01064]
  Wnt10b (122106350): protein Wnt-10b [K01357]
  Wnt10a (122107497): protein Wnt-10a [K01357]
  Wnt11 (122115365): protein Wnt-11 isoform X1 [K01384]
  Wnt16 (122121786): protein Wnt-16 [K01558]
  Apc (122118219): adenomatous polyposis coli protein isoform X1 [K02085]
  Apc2 (122122822): LOW QUALITY PROTEIN: adenomatous polyposis coli protein 2 [K02085]
  Ctnnb1 (122124883): catenin beta-1 [K02105]
  Axin1 (122098148): axin-1 isoform X1 [K02157]
  Fzd2 (122103290): frizzled-2 [K02235]
  Fzd3 (122125249): frizzled-3 isoform X1 [K02329]
  Dvl3 (122096769): segment polarity protein dishevelled homolog DVL-3 [K02353]
  Dvl2 (122100418): segment polarity protein dishevelled homolog DVL-2 isoform X1 [K02353]
  Dvl1 (122127322): segment polarity protein dishevelled homolog DVL-1 isoform X1 [K02353]
  Fzd4 (122114819): frizzled-4 [K02354]
  Fzd5 (122107578): frizzled-5 [K02375]
  Fzd8 (122113306): frizzled-8 [K02375]
  Fzd6 (122102404): frizzled-6 [K02376]
  Fzd7 (122096462): frizzled-7 [K02432]
  Fzd1 (122111920): frizzled-1 [K02432]
  Nfkb1 (122127164): nuclear factor NF-kappa-B p105 subunit isoform X1 [K02580]
  Tcf7 (122115432): transcription factor 7 isoform X1 [K02620]
  Hras (122095011): GTPase HRas isoform X1 [K02833]
  Fzd10 (122098849): frizzled-10 [K02842]
  Fzd9 (122113827): frizzled-9 [K02842]
  Lrp6 (122101230): low-density lipoprotein receptor-related protein 6 [K03068]
  Lrp5 (122104921): low-density lipoprotein receptor-related protein 5 [K03068]
  Gsk3b (122096813): glycogen synthase kinase-3 beta [K03083; EC 2.7.11.26]
  Wnt1 (122106358): proto-oncogene Wnt-1 [K03209]
  Egfr (122112209): epidermal growth factor receptor isoform X1 [K04361; EC 2.7.10.1]
  Fgfr1 (122107616): fibroblast growth factor receptor 1 isoform X1 [K04362; EC 2.7.10.1]
  Pdgfra (122106871): platelet-derived growth factor receptor alpha [K04363; EC 2.7.10.1]
  Raf1 (122107826): RAF proto-oncogene serine/threonine-protein kinase isoform X1 [K04366; EC 2.7.11.1]
  Map2k1 (122114391): dual specificity mitogen-activated protein kinase kinase 1 isoform X1 [K04368; EC 2.7.12.2]
  Map2k2 (122099331): dual specificity mitogen-activated protein kinase kinase 2 [K04369; EC 2.7.12.2]
  Mapk1 (122095844): mitogen-activated protein kinase 1 [K04371; EC 2.7.11.24]
  Mapk3 (122096287): mitogen-activated protein kinase 3 [K04371; EC 2.7.11.24]
  Axin2 (122094958): axin-2 [K04385]
  Rac1 (122113510): ras-related C3 botulinum toxin substrate 1 isoform X1 [K04392]
  Cdc42 (122115178): cell division control protein 42 homolog [K04393]
  122119115: cell division control protein 42 homolog [K04393]
  Stk3 (122102370): serine/threonine-protein kinase 3 [K04412]
  Taok2 (122096183): serine/threonine-protein kinase TAO2 isoform X1 [K04429; EC 2.7.11.1]
  Taok3 (122099029): serine/threonine-protein kinase TAO3 [K04429; EC 2.7.11.1]
  Taok1 (122117483): serine/threonine-protein kinase TAO1 [K04429; EC 2.7.11.1]
  Map2k3 (122103259): dual specificity mitogen-activated protein kinase kinase 3 [K04432; EC 2.7.12.2]
  Mapk10 (122097824): mitogen-activated protein kinase 10 isoform X1 [K04440; EC 2.7.11.24]
  Mapk9 (122115378): mitogen-activated protein kinase 9 isoform X1 [K04440; EC 2.7.11.24]
  Mapk8 (122116492): mitogen-activated protein kinase 8 isoform X1 [K04440; EC 2.7.11.24]
  Mapk13 (122111502): mitogen-activated protein kinase 13 [K04441; EC 2.7.11.24]
  Mapk14 (122111503): mitogen-activated protein kinase 14 isoform X1 [K04441; EC 2.7.11.24]
  Mapk12 (122123649): mitogen-activated protein kinase 12 isoform X1 [K04441; EC 2.7.11.24]
  Chuk (122115917): inhibitor of nuclear factor kappa-B kinase subunit alpha isoform X1 [K04467; EC 2.7.11.10]
  Tcf7l1 (122116902): transcription factor 7-like 1 [K04490]
  Tcf7l2 (122115716): transcription factor 7-like 2 isoform X1 [K04491]
  Lef1 (122127220): lymphoid enhancer-binding factor 1 isoform X1 [K04492]
  Ep300 (122123534): histone acetyltransferase p300 [K04498; EC 2.3.1.48]
  Crebbp (122123684): CREB-binding protein isoform X1 [K04498; EC 2.3.1.48]
  Psen1 (122118706): presenilin-1 isoform X1 [K04505; EC 3.4.23.-]
  Vangl2 (122109669): vang-like protein 2 [K04510]
  Vangl1 (122118348): vang-like protein 1 [K04510]
  Prickle3 (122098796): prickle planar cell polarity protein 3 [K04511]
  Prickle4 (122101500): prickle-like protein 4 isoform X1 [K04511]
  Prickle1 (122106373): prickle-like protein 1 [K04511]
  Prickle2 (122108243): prickle-like protein 2 [K04511]
  Daam1 (122110041): disheveled-associated activator of morphogenesis 1 [K04512]
  Daam2 (122111087): disheveled-associated activator of morphogenesis 2 [K04512]
  Rhoa (122095683): transforming protein RhoA [K04513]
  122115017: transforming protein RhoA-like [K04513]
  Rock1 (122104238): rho-associated protein kinase 1 [K04514; EC 2.7.11.39]
  Psen2 (122126773): presenilin-2 [K04522; EC 3.4.23.-]
  122096818: cadherin EGF LAG seven-pass G-type receptor 1-like [K04600]
  Celsr2 (122109501): cadherin EGF LAG seven-pass G-type receptor 2 [K04601]
  Celsr3 (122095634): cadherin EGF LAG seven-pass G-type receptor 3 isoform X1 [K04602]
  Nfkbia (122106511): NF-kappa-B inhibitor alpha [K04734]
  Rela (122105094): transcription factor p65 isoform X1 [K04735]
  Scn5a (122096767): voltage-gated sodium channel type V alpha [K04838]
  Scn1b (122097510): voltage-gated sodium channel type I beta [K04845]
  Scn2b (122110399): voltage-gated sodium channel type II beta [K04846]
  Scn3b (122110299): voltage-gated sodium channel type III beta [K04847]
  Scn4b (122110200): voltage-gated sodium channel type IV beta [K04848]
  Erbb2 (122103204): receptor tyrosine-protein kinase erbB-2 [K05083; EC 2.7.10.1]
  Igf1r (122123999): insulin-like growth factor 1 receptor isoform X1 [K05087; EC 2.7.10.1]
  Pdgfrb (122118168): platelet-derived growth factor receptor beta [K05089; EC 2.7.10.1]
  Flt4 (122115490): vascular endothelial growth factor receptor 3 [K05097; EC 2.7.10.1]
  Kdr (122106648): vascular endothelial growth factor receptor 2 [K05098; EC 2.7.10.1]
  Met (122121823): hepatocyte growth factor receptor [K05099; EC 2.7.10.1]
  Ryk (122101348): tyrosine-protein kinase RYK isoform X1 [K05128; EC 2.7.10.1]
  Gabra2 (122106694): gamma-aminobutyric acid receptor subunit alpha [K05175]
  Gabra4 (122106701): gamma-aminobutyric acid receptor subunit alpha [K05175]
  Gabra3 (122108464): gamma-aminobutyric acid receptor subunit alpha [K05175]
  Gabra5 (122122966): gamma-aminobutyric acid receptor subunit alpha [K05175]
  Gabra1 (122125018): gamma-aminobutyric acid receptor subunit alpha [K05175]
  Gabra6 (122125019): gamma-aminobutyric acid receptor subunit alpha [K05175]
  Gabrb1 (122106760): gamma-aminobutyric acid receptor subunit beta [K05181]
  Gabrb3 (122122989): gamma-aminobutyric acid receptor subunit beta [K05181]
  Gabrb2 (122125047): gamma-aminobutyric acid receptor subunit beta [K05181]
  Gabrd (122127327): gamma-aminobutyric acid receptor subunit delta [K05184]
  Gabre (122108467): gamma-aminobutyric acid receptor subunit epsilon [K05185]
  Gabrg1 (122106734): gamma-aminobutyric acid receptor subunit gamma [K05186]
  Gabrg3 (122122988): gamma-aminobutyric acid receptor subunit gamma [K05186]
  Gabrg2 (122125012): gamma-aminobutyric acid receptor subunit gamma [K05186]
  Gabrp (122101875): gamma-aminobutyric acid receptor subunit pi [K05189]
  Gabrr3 (122105664): gamma-aminobutyric acid receptor subunit rho [K05190]
  Gabrr2 (122107724): gamma-aminobutyric acid receptor subunit rho [K05190]
  Gabrr1 (122107766): gamma-aminobutyric acid receptor subunit rho [K05190]
  Gabrq (122108489): gamma-aminobutyric acid receptor subunit theta [K05192]
  Atn1 (122101948): atrophin-1 (dentatorubral-pallidoluysian atrophy protein) [K05626]
  Rere (122121492): arginine-glutamic acid dipeptide repeats protein isoform X1 [K05628]
  Cdh1 (122126091): cadherin-1 [K05689]
  Ctnnd1 (122104655): catenin delta-1 isoform X1 [K05690]
  Ctnna2 (122116860): catenin alpha-2 isoform X1 [K05691]
  Ctnna1 (122118124): catenin alpha-1 [K05691]
  Ctnna3 (122122363): catenin alpha-3 [K05691]
  Actg1 (122099409): actin, cytoplasmic 2 [K05692]
  Actb (122113601): actin, cytoplasmic 1 [K05692]
  Actn4 (122097556): alpha-actinin-4 isoform X1 [K05699]
  Actn1 (122118667): alpha-actinin-1 isoform X1 [K05699]
  Vcl (122116475): vinculin isoform X1 [K05700]
  Tjp1 (122123949): tight junction protein ZO-1 isoform X1 [K05701]
  Afdn (122101899): afadin isoform X1 [K05702]
  Ptk2 (122125312): focal adhesion kinase 1 isoform X1 [K05725; EC 2.7.10.2]
  Vav3 (122104889): guanine nucleotide exchange factor VAV3 isoform X1 [K05730]
  Vav2 (122108904): guanine nucleotide exchange factor VAV2 isoform X1 [K05730]
  Vav1 (122122780): proto-oncogene vav [K05730]
  Arhgap35 (122125742): rho GTPase-activating protein 35 [K05732]
  Enah (122102743): protein enabled homolog isoform X1 [K05746]
  Cyfip1 (122122976): cytoplasmic FMR1-interacting protein 1 isoform X1 [K05749]
  122125028: cytoplasmic FMR1-interacting protein 2 [K05749]
  Nckap1 (122114972): nck-associated protein 1 isoform X1 [K05750]
  Nckap1l (122124083): nck-associated protein 1-like [K05750]
  Abi2 (122096468): abl interactor 2 isoform X1 [K05751]
  Brk1 (122108177): protein BRICK1 [K05752]
  122125024: protein BRICK1-like [K05752]
  Wasf1 (122118547): wiskott-Aldrich syndrome protein family member 1 isoform X1 [K05753]
  Arpc5 (122103730): actin-related protein 2/3 complex subunit 5 [K05754]
  Arpc5l (122107112): actin-related protein 2/3 complex subunit 5-like protein isoform X1 [K05754]
  Arpc4 (122107833): actin-related protein 2/3 complex subunit 4 [K05755]
  Arpc3 (122098535): actin-related protein 2/3 complex subunit 3 [K05756]
  Arpc1b (122113650): actin-related protein 2/3 complex subunit 1B [K05757]
  Arpc1a (122113781): actin-related protein 2/3 complex subunit 1A [K05757]
  Arpc2 (122107398): actin-related protein 2/3 complex subunit 2 [K05758]
  122115033: actin-related protein 2/3 complex subunit 2-like [K05758]
  122124266: actin-related protein 2/3 complex subunit 2-like [K05758]
  Ptk2b (122123482): protein-tyrosine kinase 2-beta isoform X1 [K05871; EC 2.7.10.2]
  Pals1 (122117995): protein PALS1 isoform X1 [K06091]
  Mpdz (122113594): multiple PDZ domain protein [K06095]
  Amotl1 (122101166): angiomotin like [K06104]
  Amotl2 (122101349): angiomotin like [K06104]
  Psenen (122097520): gamma-secretase subunit PEN-2 [K06170]
  Ncstn (122109476): nicastrin [K06171]
  Aph1a (122109387): gamma-secretase subunit APH-1A isoform X1 [K06172]
  Aph1b (122114638): gamma-secretase subunit APH-1B isoform X1 [K06172]
  Ppp1cc (122098491): serine/threonine-protein phosphatase PP1-gamma catalytic subunit isoform X1 [K06269; EC 3.1.3.16]
  Ppp1ca (122104673): serine/threonine-protein phosphatase PP1-alpha catalytic subunit [K06269; EC 3.1.3.16]
  Ppp1cb (122122432): serine/threonine-protein phosphatase PP1-beta catalytic subunit [K06269; EC 3.1.3.16]
  Vasp (122125819): vasodilator-stimulated phosphoprotein isoform X1 [K06274]
  Cdh5 (122126222): cadherin-5 [K06533]
  Ywhae (122100133): 14-3-3 protein epsilon [K06630]
  Mob1b (122106753): MOB kinase activator 1 [K06685]
  Mob1a (122125219): MOB kinase activator 1 [K06685]
  Adam10 (122114386): disintegrin and metalloproteinase domain-containing protein 10 [K06704; EC 3.4.24.81]
  Cdh2 (122104331): cadherin-2 [K06736]
  Cdh3 (122126240): cadherin-3 isoform X1 [K06796]
  Cdh4 (122124984): cadherin-4 isoform X1 [K06797]
  Cdh6 (122117015): cadherin-6 [K06798]
  Cdh7 (122119440): cadherin-7 [K06799]
  Cdh8 (122119418): cadherin-8 [K06800]
  Cdh9 (122097931): cadherin-9 [K06801]
  Cdh10 (122097930): cadherin-10 isoform X1 [K06802]
  Cdh11 (122126208): cadherin-11 [K06803]
  122097927: cadherin-12-like [K06804]
  122100807: cadherin-12 [K06804]
  Cdh18 (122120979): cadherin-18 [K06805]
  Cdh19 (122119453): cadherin-19 [K06806]
  Cdh20 (122098055): cadherin-20 [K06807]
  Cdh13 (122101117): cadherin-13 [K06808]
  Cdh15 (122127966): cadherin-15 [K06809]
  Cdh16 (122126093): cadherin-16 [K06810]
  Cdh17 (122102363): cadherin-17 [K06811]
  Cdh22 (122120454): cadherin-22 [K06812]
  Cdh23 (122116481): cadherin-23 isoform X1 [K06813]
  Cdh24 (122113462): cadherin-24 [K06814]
  Ikbkb (122107663): inhibitor of nuclear factor kappa-B kinase subunit beta isoform X1 [K07209; EC 2.7.11.10]
  Ikbkg (122097005): NF-kappa-B essential modulator isoform X1 [K07210]
  Gja1 (122125658): gap junction alpha-1 protein [K07372]
  Dsg1 (122104417): desmoglein-1 [K07596]
  Dsg2 (122104323): desmoglein-2 [K07597]
  Dsg3 (122104332): desmoglein-3 [K07598]
  Dsg4 (122104254): LOW QUALITY PROTEIN: desmoglein-4 [K07599]
  Dsc1 (122104349): desmocollin-1 [K07600]
  Dsc2 (122104304): desmocollin-2 [K07601]
  Dsc3 (122104352): desmocollin-3 isoform X1 [K07602]
  Krt39 (122100214): keratin, type I cytoskeletal 39 [K07604]
  Krt26 (122100238): keratin, type I cytoskeletal 26 [K07604]
  Krt24 (122100246): keratin, type I cytoskeletal 24 [K07604]
  Krt9 (122102366): keratin, type I cytoskeletal 9 [K07604]
  122102367: keratin, type I cytoskeletal 15 isoform X1 [K07604]
  Krt35 (122102381): keratin, type I cuticular Ha5 isoform X1 [K07604]
  122102396: keratin, type I cuticular Ha2 [K07604]
  122102405: keratin, type I cytoskeletal 42 [K07604]
  122102413: keratin, type I cytoskeletal 17 isoform X1 [K07604]
  Krt20 (122102427): keratin, type I cytoskeletal 20 [K07604]
  122102432: keratin, type I cuticular Ha6 [K07604]
  Krt23 (122102439): keratin, type I cytoskeletal 23 [K07604]
  122102446: keratin, type I cuticular Ha1 [K07604]
  Krt40 (122102453): keratin, type I cytoskeletal 40 [K07604]
  Krt19 (122102461): keratin, type I cytoskeletal 19 [K07604]
  122102466: keratin, type I cytoskeletal 13 [K07604]
  Krt12 (122102518): keratin, type I cytoskeletal 12 [K07604]
  122102529: keratin, type I cuticular Ha4 [K07604]
  122102540: keratin, type I cuticular Ha3-I-like [K07604]
  122102589: keratin, type I cuticular Ha3-I [K07604]
  122102814: keratin, type I cytoskeletal 14 [K07604]
  Krt10 (122103260): keratin, type I cytoskeletal 10 [K07604]
  Krt27 (122103318): keratin, type I cytoskeletal 27 [K07604]
  Krt28 (122103319): keratin, type I cytoskeletal 28 [K07604]
  Krt25 (122103328): keratin, type I cytoskeletal 25 [K07604]
  Krt18 (122124125): keratin, type I cytoskeletal 18 [K07604]
  122098348: keratin, type II cytoskeletal 2 oral-like [K07605]
  Krt6a (122098356): keratin, type II cytoskeletal 6A isoform X1 [K07605]
  Krt84 (122098358): keratin, type II cuticular Hb4 [K07605]
  122098359: keratin, type II cytoskeletal 6A-like isoform X1 [K07605]
  122098360: keratin, type II cytoskeletal 75 [K07605]
  122098361: keratin, type II cytoskeletal 5-like [K07605]
  Krt82 (122098362): keratin, type II cuticular Hb2 [K07605]
  Krt5 (122098363): keratin, type II cytoskeletal 5 [K07605]
  122098364: keratin, type II cuticular Hb1 [K07605]
  Krt7 (122098365): keratin, type II cytoskeletal 7 [K07605]
  Krt85 (122098370): keratin, type II cuticular Hb5 isoform X1 [K07605]
  122098371: keratin, type II cytoskeletal 73 [K07605]
  Krt74 (122098372): keratin, type II cytoskeletal 74 [K07605]
  Krt71 (122098373): keratin, type II cytoskeletal 71 [K07605]
  122098374: keratin, type II cytoskeletal 72 isoform X1 [K07605]
  122098375: keratin, type II cuticular Hb6 isoform X1 [K07605]
  Krt1 (122098378): keratin, type II cytoskeletal 1 [K07605]
  122098380: keratin, type II cytoskeletal 1b-like isoform X1 [K07605]
  Krt2 (122098381): keratin, type II cytoskeletal 2 epidermal [K07605]
  Krt83 (122098382): keratin, type II cuticular Hb3 [K07605]
  Krt80 (122098387): keratin, type II cytoskeletal 80 [K07605]
  122098389: LOW QUALITY PROTEIN: keratin, type II cytoskeletal 6A-like [K07605]
  122098390: keratin, type II cuticular Hb5-like [K07605]
  122098392: keratin, type II cuticular Hb1-like [K07605]
  Krt4 (122124149): keratin, type II cytoskeletal 4 [K07605]
  Krt79 (122124187): keratin, type II cytoskeletal 79 [K07605]
  Krt8 (122124198): keratin, type II cytoskeletal 8 [K07605]
  Krt78 (122124254): keratin, type II cytoskeletal 78 [K07605]
  Vim (122113066): vimentin [K07606]
  Des (122107478): desmin [K07610]
  Kras (122098841): GTPase KRas isoform X1 [K07827]
  Nras (122118367): GTPase NRas [K07828]
  Rras (122125793): ras-related protein R-Ras [K07829]
  Rras2 (122117759): ras-related protein R-Ras2 [K07830]
  Mras (122095273): ras-related protein M-Ras [K07831]
  Rac2 (122119204): ras-related C3 botulinum toxin substrate 2 [K07860]
  Rac3 (122099403): ras-related C3 botulinum toxin substrate 3 [K07861]
  Lats1 (122105605): serine/threonine-protein kinase LATS1 [K08791; EC 2.7.11.1]
  Lats2 (122112698): serine/threonine-protein kinase LATS2 [K08791; EC 2.7.11.1]
  122113719: casein kinase I-like [K08957; EC 2.7.11.1]
  122113956: casein kinase I-like [K08957; EC 2.7.11.1]
  Csnk1a1 (122118200): casein kinase I isoform X1 [K08957; EC 2.7.11.1]
  122121043: casein kinase I-like isoform X1 [K08957; EC 2.7.11.1]
  Tead4 (122102523): transcriptional enhancer factor TEF-3 [K09448]
  Tead3 (122111151): transcriptional enhancer factor TEF-5 [K09448]
  Tead1 (122117641): transcriptional enhancer factor TEF-1 isoform X1 [K09448]
  Tead2 (122125808): transcriptional enhancer factor TEF-4 isoform X1 [K09448]
  Jup (122103314): junction plakoglobin [K10056]
  Myo1h (122099015): unconventional myosin-Ih [K10356]
  Myo1c (122100887): unconventional myosin-Ic isoform X1 [K10356]
  Myo1e (122114518): unconventional myosin-Ie [K10356]
  Myo1b (122114991): unconventional myosin-Ib isoform X1 [K10356]
  Myo1d (122119160): unconventional myosin-Id [K10356]
  Myo1f (122119783): LOW QUALITY PROTEIN: unconventional myosin-If [K10356]
  Myo1a (122124115): unconventional myosin-Ia [K10356]
  Myo1g (122128057): unconventional myosin-Ig [K10356]
  Myo7a (122114402): unconventional myosin-VIIa [K10359]
  Fmn1 (122114571): formin-1 [K10367]
  Dsp (122114033): desmoplakin isoform X1 [K10381]
  Pkp1 (122126764): plakophilin-1 [K10387]
  Pkp2 (122106353): plakophilin 2 [K12642]
  Erbin (122117148): erbb2-interacting protein [K12796]
  Ppp1r1b (122103297): protein phosphatase 1 regulatory subunit 1B [K15494]
  Ywhaz (122102479): 14-3-3 protein zeta/delta [K16197]
  Ywhaq (122108775): 14-3-3 protein theta [K16197]
  Ywhab (122120195): 14-3-3 protein beta/alpha [K16197]
  Ywhah (122095937): 14-3-3 protein eta [K16198]
  Ywhag (122113593): 14-3-3 protein gamma [K16198]
  122118009: protocadherin alpha-10-like [K16493]
  122118010: protocadherin alpha-10-like [K16493]
  122118012: LOW QUALITY PROTEIN: protocadherin alpha-11-like [K16493]
  122118013: protocadherin alpha-13-like [K16493]
  122118027: protocadherin alpha-2-like [K16493]
  122118028: protocadherin alpha-3-like [K16493]
  122118029: protocadherin alpha-4-like [K16493]
  122118031: protocadherin alpha-5-like [K16493]
  122118032: protocadherin alpha-6-like [K16493]
  122118033: protocadherin alpha-7-like [K16493]
  122118034: protocadherin alpha-8-like [K16493]
  122118119: protocadherin alpha-1-like [K16493]
  122118215: protocadherin alpha-C2 isoform X1 [K16493]
  Pcdhac1 (122118216): protocadherin alpha-C1 [K16493]
  Pcdhb1 (122118035): protocadherin beta-1 [K16494]
  122118036: protocadherin beta-2-like [K16494]
  122118037: protocadherin beta-4-like [K16494]
  122118038: protocadherin beta-4-like [K16494]
  122118039: protocadherin beta-4-like [K16494]
  122118040: protocadherin beta-4-like [K16494]
  122118080: protocadherin beta-14-like isoform X1 [K16494]
  122118082: protocadherin beta-9-like [K16494]
  122118083: protocadherin beta-14-like [K16494]
  122118084: protocadherin beta-16-like [K16494]
  122118120: protocadherin beta-14-like [K16494]
  122118122: protocadherin beta-5-like [K16494]
  122118123: protocadherin beta-5-like [K16494]
  122118151: protocadherin beta-5-like [K16494]
  122118153: protocadherin beta-3-like [K16494]
  122118213: protocadherin beta-13-like [K16494]
  122118214: protocadherin beta-7-like [K16494]
  122118244: protocadherin beta-18-like [K16494]
  122118015: protocadherin gamma-A4-like [K16495]
  122118018: protocadherin gamma-A8-like [K16495]
  122118042: protocadherin gamma-A1-like [K16495]
  122118043: protocadherin gamma-A2-like [K16495]
  122118172: protocadherin gamma-A2-like [K16495]
  122118175: protocadherin gamma-A2-like [K16495]
  122118014: protocadherin gamma-B1-like [K16496]
  122118016: protocadherin gamma-B2-like [K16496]
  122118086: protocadherin gamma-B7 isoform X1 [K16496]
  122118088: protocadherin gamma-C4 [K16497]
  Pcdh7 (122106794): protocadherin-7 isoform X1 [K16498]
  Pcdh11x (122107201): protocadherin-11 X-linked isoform X1 [K16498]
  Pcdh20 (122112754): protocadherin-20 [K16498]
  Pcdh9 (122112862): protocadherin-9 isoform X1 [K16498]
  Pcdh1 (122118145): protocadherin-1 isoform X1 [K16498]
  Pcdh18 (122100037): protocadherin-18 [K16499]
  Pcdh10 (122100081): protocadherin-10 isoform X1 [K16499]
  Pcdh19 (122110455): protocadherin-19 [K16499, K28837]
  Pcdh8 (122112792): protocadherin-8 isoform X1 [K16499]
  Pcdh17 (122112799): protocadherin-17 isoform X1 [K16499]
  Pcdh12 (122118105): protocadherin-12 isoform X1 [K16499]
  Pcdh15 (122122328): protocadherin-15 isoform X1 [K16500]
  Fat3 (122112427): protocadherin Fat 3 isoform X1 [K16506]
  Fat2 (122115500): protocadherin Fat 2 [K16506]
  Fat1 (122125393): protocadherin Fat 1 [K16506]
  Dchs1 (122117652): protocadherin-16 [K16507]
  Dchs2 (122127089): protocadherin-23 [K16507]
  122098180: protocadherin Fat 4-like [K16669]
  Limd1 (122095668): LIM domain-containing protein 1 [K16682]
  Wtip (122097549): Wilms tumor protein 1-interacting protein [K16682]
  Ajuba (122113490): LIM domain-containing protein ajuba [K16682]
  Nf2 (122097159): merlin isoform X1 [K16684]
  Wwc1 (122099673): protein KIBRA [K16685]
  Sav1 (122106491): scaffold protein salvador [K16686]
  Yap1 (122110392): transcriptional coactivator YAP1 [K16687]
  Wwtr1 (122095192): WW domain-containing transcription regulator protein 1 [K16820]
  Actr2 (122117437): actin-related protein 2 [K17260]
  Rock2 (122108760): rho-associated protein kinase 2 [K17388; EC 2.7.11.39]
  Actr3b (122105979): actin-related protein 3B isoform X1 [K18584]
  Actr3 (122112319): actin-related protein 3 [K18584]
  Shoc2 (122116038): leucine-rich repeat protein SHOC-2 [K19613]
  Ankrd6 (122107750): ankyrin repeat domain-containing protein 6 [K21435]
  Ush1c (122117716): harmonin isoform X1 [K21877]
  Ush1g (122094960): Usher syndrome type-1G protein isoform X1 [K21878]
  Tmc7 (122096200): transmembrane channel-like protein 7 [K21988]
  Tmc5 (122096247): transmembrane channel-like protein 5 [K21988]
  Tmc8 (122096586): transmembrane channel-like protein 8 isoform X1 [K21988]
  Tmc6 (122096604): transmembrane channel-like protein 6 isoform X1 [K21988]
  Tmc3 (122102570): transmembrane channel-like protein 3 [K21988]
  Tmc4 (122110670): transmembrane channel-like protein 4 isoform X1 [K21988]
  Tmc2 (122120387): transmembrane channel-like protein 2 [K21988]
  Tmc1 (122124674): transmembrane channel-like protein 1 [K21988]
  Lima1 (122106276): LIM domain and actin-binding protein 1 isoform X1 [K23026]
  Evl (122118723): ena/VASP-like protein isoform X1 [K23487]
  Ctnnd2 (122121016): catenin delta-2 [K23491]
  Cib2 (122123411): calcium and integrin-binding family member 2 [K23837]
  Lhfpl4 (122108201): LHFPL tetraspan subfamily member 4 protein isoform X1 [K23893]
  Lhfpl5 (122111148): LHFPL tetraspan subfamily member 5 protein [K23893]
  Lhfpl3 (122111955): LHFPL tetraspan subfamily member 3 protein [K23893]
  Lhfpl6 (122112827): LHFPL tetraspan subfamily member 6 protein [K23893]
  Lhfpl1 (122116407): LHFPL tetraspan subfamily member 1 protein [K23893]
  Lhfpl2 (122117179): LHFPL tetraspan subfamily member 2 protein [K23893]
  Tmie (122095754): transmembrane inner ear expressed protein [K23907]
  Pkp3 (122095037): plakophilin 3 [K28841]
